One subsystem of AGORA2 Proteiniphilum acetatigenes DSM 18083, a genome-scale metabolic model of Proteiniphilum acetatigenes DSM 18083, version 2.01: 3 reactions and 6 genes.
Reactions are grouped by the subsystem they have in other AGORA2 strains.

- NAD+ + Prephenate => 3-(4-hydroxyphenyl)pyruvate + CO2 + NADH in the cytoplasm. prephenate dehydrogenase (EC 1.3.1.12), encoded by F597_RS0103630.
- 2-Oxoglutarate + L-tyrosine <=> 3-(4-hydroxyphenyl)pyruvate + L-glutamate in the cytoplasm. Tyrosine Transaminase (EC 2.6.1.1, 2.6.1.5, 2.6.1.57, 2.6.1.9), encoded by F597_RS0115825 or F597_RS0103620 or F597_RS0118370 or F597_RS0100755 or F597_RS0103620 or (F597_RS0107650 and unknown gene).
- NADP+ + Prephenate => 3-(4-hydroxyphenyl)pyruvate + CO2 + NADPH in the cytoplasm. PrephenateNADP+ oxidoreductase(decarboxylating) (EC 1.3.1.13), encoded by F597_RS0103630.

Subsystem: Tyrosine metabolism